Protein homeostasis > proteolysis > metallopeptidase activities > carboxypeptidase activities > M28-class carboxypeptidase
Physcomitrium patens, MapMan bin assignment (MapMan store resource 542)

Identifier: 19.4.5.7.3
Parent bin: Protein homeostasis > proteolysis > metallopeptidase activities > carboxypeptidase activities

Genes assigned to this bin (7):
pp3c11_25820v3.1, pp3c15_14500v3.1, pp3c24_6510v3.1, pp3c24_6511v3.1, pp3c9_12500v3.1, pp3c8_14530v3.1, pp3c8_14531v3.1
